terminal olefins biosynthesis II

Organism: Panicum virgatum
Source: SwitchgrassCyc enzyme list, placed on PMN pathways by enzyme name (computationally predicted pathway/genome database)

Steps:
1. a long-chain fatty acyl-[acyl-carrier protein] + malonyl-CoA + a reduced two electron carrier + H+ => a terminal olefin + 2 CO2 + a soluble [acyl-carrier protein] + coenzyme A + an oxidized electron carrier (EC 2.3.1; RXN-13260)
   enzyme: fatty-acyl-[acp] elongase/decarboxylase, encoded by Pavir.6KG391600

Genes (1): Pavir.6KG391600

Identifier: PWY-7029
Synonyms: 1-alkenes biosynthesis II
Pathway class: Alkene Biosynthesis
Evidence in the reference record: computational

Summary (from the reference record of this pathway):
General Background Organisms produce hydrocarbons of different types by different mechanisms. Several mechanisms have been described for the production of hydrocarbons from fatty acids or their intermediates, including synthesis of alkanes from fatty aldehydes by decarbonylation (see alkane biosynthesis I and alkane biosynthesis II), synthesis of long-chain olefins by head-to head condensation of fatty acids (see for example hentriaconta-3,6,9,12,15,19,22,25,28-nonaene biosynthesis), and production of alkenes from fatty acids by decarboxylation (see terminal olefins biosynthesis I and terminal olefins biosynthesis II). 1-Alkenes are acyclic hydrocarbons with a single carbon-carbon double bond at the very end of the molecule. Terminal olefins are similar, but may contain additional double bonds throughout the molecule. They are natural products that have important industrial applications as both fuels and chemicals. 1-Alkenes have been reported to occur in both prokaryotes eukaryotes, and are produced by several mechanisms. One such mechanism is the decarbonylation of unsaturated fatty aldehydes [PMID 17731762, 3343228]. However, in some cases the alkenes are synthesized by decarboxylation of free fatty acids. Examples are 1-pentadecene in beetles of the genus Tribolium, 1-heptadecene and related higher unsaturated polyenes in plants such as Carthamus tinctorius [PMID 2583180, 3816783], and C23-C33 dienes and trienes in the green microalga Botryococcus braunii BOT88-2. About This Pathway The locations of double bonds and the stereochemistry of the n-alkadienes produced by the green algae Botryococcus braunii BOT88-2 resemble that of oleate, suggesting that oleate is the direct precursor of the n-alkadienes. Oleate is first extended by successive addition of C2 units derived from malonyl Co-A. Once the appropriate chain length is attained, the compound is decarboxylated and released from the complex. This system that has been named the elongation-decarboxylation mechanism. An isomerization system in Botryococcus braunii converts oleate to elaidate, resulting in production of both cis and trans dienes [PMID 12405558]. The cyanobacterium Synechococcus sp. PCC 7002 produces several terminal olefins [PMID 17731762], the major ones being 1-nonadecene and 1,14-nonadecadiene, although 1-octadecene and an unspecified form of octadecadiene are also formed [PMID 21531827]. These terminal olefins are produced from fatty-acyl-[acp] molecules that are one carbon shorter than the olefins in the same elongation-decarboxylation process that has been described in Botryococcus braunii. In Synechococcus sp. PCC 7002 this transformation is catalyzed by a single large polyketide synthase (PKS) that is encoded by the ols gene [PMID 21531827]. The synthase, which includes eight domains, catalyzes the transfer of the activated fatty acyl from a free carrier protein to an internal acyl-carrier protein module. Once loaded, a central extension module adds two carbons from malonyl-coenzyme A to the acyl-substrate (the third carbon is released as a CO2 molecule) and reduces the β-keto group to a β-hydroxyl. The β-hydroxyl group is activated via sulfation, and subsequently dehydrated, decarboxylated, and finally cleaved off as a terminal olefin [PMID 21531827].
